External stimuli response > drought > stomatal closure signalling
Eragrostis curvula, MapMan bin assignment (PLAZA 5.0)

Identifier: 26.5.1
Parent bin: External stimuli response > drought
Child terms with annotated genes: External stimuli response > drought > stomatal closure signalling > histone methylase (CAU1/PRMT5) (1); External stimuli response > drought > stomatal closure signalling > calcium sensor (CAS) (1)

External stimuli response > drought > stomatal closure signalling > histone methylase (CAU1/PRMT5) (1):
EJB05_25307

External stimuli response > drought > stomatal closure signalling > calcium sensor (CAS) (1):
EJB05_19854
